Organism: Shewanella aestuarii. Proteins placed by automatic annotation (unreviewed entries).

Member: tRNA (guanine(46)-N(7))-methyltransferase (EC 2.1.1.33). Genes: trmB (HBH39_12330, A0A6G9QKW9)
  guanosine(46) in tRNA + S-adenosyl-L-methionine = N(7)-methylguanosine(46) in tRNA + S-adenosyl-L-homocysteine [RHEA:42708]

Pathway: N(7)-methylguanine-tRNA biosynthesis (trna modification) in Shewanella aestuarii.
